Organism: Zea mays CML247
Source: MaizeGDB_E2P2_CML247 E2P2 pathway table (computationally predicted pathway/genome database)

Reactions in order:
1. a CDP-diacylglycerol + sn-glycerol 3-phosphate => CMP + a phosphatidylglycerophosphate + H+ (EC 2.7.8.5)
   enzyme: CDP-diacylglycerol--glycerol-3-phosphate 1-phosphatidyltransferase, encoded by Zm00023ab154970
2. a phosphatidylglycerophosphate + H2O => a phosphatidylglycerol + phosphate (EC 3.1.3.27)
   enzyme: phosphatidylglycerophosphatase, encoded by Zm00023ab154810
3. a CDP-diacylglycerol + a phosphatidylglycerol => a cardiolipin + CMP + H+ (EC 2.7.8.41)
   enzyme: cardiolipin synthase (CMP-forming), encoded by Zm00023ab014020, Zm00023ab408160, Zm00023ab420840

Genes (5): Zm00023ab154970, Zm00023ab154810, Zm00023ab014020, Zm00023ab408160, Zm00023ab420840

Pathway name: cardiolipin biosynthesis II

Identifier: PWY-5269
Pathway class: Cardiolipin Biosynthesis
Linked pathways: a CDP-diacylglycerol -> CDP-diacylglycerol biosynthesis I
Evidence in the reference record: computational

Summary (from the reference record of this pathway):
a cardiolipin is an anionic membrane phospholipid. Along with phosphatidylglycerol, the anionic lipids are important for the biogenesis and function of membranes. Cardiolipin is present in the plasma membrane of bacteria and in the mitochondrial membrane in eukaryotes. A main difference exists between bacterial and eukaryotic cardiolipin biosynthesis; In bacteria cardiolipin is formed by the condensation of two molecules of a phosphatidylglycerol, while in eukaryotes it is formed from one molecule of a CDP-diacylglycerol and one molecule of a phosphatidylglycerol. In all eukaryotes, cardiolipin biosynthesis occurs in the inner mitochondrial membrane [PMID 15811335]. In mung bean mitochondria, the phosphatidylglycerolphosphate phosphatase activity is much higher than the phosphatidylglycerolphosphate synthase activity, resulting in a quick turn over of phosphatidylglycerolphosphate to phosphatidylglycerol [PMID 12232283]. In fact, phosphatidylglycerolphosphate is not detected in mitochondrial membranes of mung beans. It is noteworthy that, in addition to being synthesized in mitochondria, phosphatidylglycerol may also be imported from the endoplasmic reticulum to serve as the cardiolipin precursor [PMID 12609031]. The reaction catalyzed by phosphatidylglycerolphosphate synthase is the rate-limiting step of cardiolipin biosynthesis.
